Regulon: Traes_7DS_FE8BC1125 targets (part 2 of 8)
Species: Triticum aestivum
Database: PlantRegMap

Genes with the motif in their promoter, continued:
TRAES3BF071900020CFD_g, TRAES3BF072000010CFD_g, TRAES3BF072100010CFD_g, TRAES3BF072300050CFD_g, TRAES3BF072300060CFD_g, TRAES3BF072300110CFD_g, TRAES3BF072300120CFD_g, TRAES3BF072300220CFD_g, TRAES3BF072400250CFD_g, TRAES3BF072400260CFD_g, TRAES3BF072400270CFD_g, TRAES3BF072500030CFD_g, TRAES3BF072800030CFD_g, TRAES3BF073300030CFD_g, TRAES3BF073300190CFD_g, TRAES3BF073500010CFD_g, TRAES3BF073500020CFD_g, TRAES3BF073600010CFD_g, TRAES3BF073600090CFD_g, TRAES3BF073600110CFD_g, TRAES3BF073700090CFD_g, TRAES3BF074200010CFD_g, TRAES3BF074200050CFD_g, TRAES3BF074400070CFD_g, TRAES3BF074400090CFD_g,
TRAES3BF074600020CFD_g, TRAES3BF074700030CFD_g, TRAES3BF074900010CFD_g, TRAES3BF075100010CFD_g, TRAES3BF075300010CFD_g, TRAES3BF075800040CFD_g, TRAES3BF075800100CFD_g, TRAES3BF075800130CFD_g, TRAES3BF075900020CFD_g, TRAES3BF076000070CFD_g, TRAES3BF076000090CFD_g, TRAES3BF076300030CFD_g, TRAES3BF076300040CFD_g, TRAES3BF076700010CFD_g, TRAES3BF076800010CFD_TG, TRAES3BF076800050CFD_g, TRAES3BF077200040CFD_g, TRAES3BF077200060CFD_g, TRAES3BF077300070CFD_g, TRAES3BF077500040CFD_g, TRAES3BF077600010CFD_g, TRAES3BF077600090CFD_g, TRAES3BF077700020CFD_g, TRAES3BF077700050CFD_g, TRAES3BF077900030CFD_g,
TRAES3BF077900050CFD_g, TRAES3BF078000010CFD_g, TRAES3BF078000040CFD_g, TRAES3BF078300030CFD_g, TRAES3BF078500090CFD_g, TRAES3BF078500170CFD_g, TRAES3BF078500180CFD_g, TRAES3BF078500310CFD_g, TRAES3BF078700180CFD_g, TRAES3BF078900050CFD_g, TRAES3BF079100010CFD_g, TRAES3BF079100040CFD_g, TRAES3BF079400010CFD_g, TRAES3BF079400020CFD_g, TRAES3BF079900090CFD_g, TRAES3BF079900100CFD_g, TRAES3BF080100090CFD_g, TRAES3BF080100180CFD_g, TRAES3BF080100190CFD_g, TRAES3BF080300020CFD_g, TRAES3BF080500010CFD_g, TRAES3BF080500100CFD_g, TRAES3BF080700040CFD_g, TRAES3BF080800010CFD_g, TRAES3BF081300070CFD_g,
TRAES3BF081400020CFD_g, TRAES3BF081500020CFD_TG, TRAES3BF082000030CFD_g, TRAES3BF082100040CFD_g, TRAES3BF082100090CFD_g, TRAES3BF082200010CFD_g, TRAES3BF082400060CFD_g, TRAES3BF082400090CFD_g, TRAES3BF082500050CFD_g, TRAES3BF082600020CFD_g, TRAES3BF082600040CFD_g, TRAES3BF082600110CFD_g, TRAES3BF082800020CFD_g, TRAES3BF082800160CFD_g, TRAES3BF082800200CFD_g, TRAES3BF082800220CFD_g, TRAES3BF083000020CFD_g, TRAES3BF083000110CFD_g, TRAES3BF083000150CFD_g, TRAES3BF083000190CFD_g, TRAES3BF083000270CFD_g, TRAES3BF083500030CFD_g, TRAES3BF084400010CFD_g, TRAES3BF084600010CFD_g, TRAES3BF084600030CFD_g,
TRAES3BF085400010CFD_g, TRAES3BF085400020CFD_g, TRAES3BF085600010CFD_g, TRAES3BF085700020CFD_g, TRAES3BF085800070CFD_g, TRAES3BF086400010CFD_g, TRAES3BF087100030CFD_g, TRAES3BF087400010CFD_g, TRAES3BF087600010CFD_g, TRAES3BF087700010CFD_g, TRAES3BF087800050CFD_g, TRAES3BF087900020CFD_g, TRAES3BF088400060CFD_g, TRAES3BF089000190CFD_g, TRAES3BF089000240CFD_g, TRAES3BF089300020CFD_g, TRAES3BF089500020CFD_g, TRAES3BF089500070CFD_g, TRAES3BF089500150CFD_g, TRAES3BF089600030CFD_g, TRAES3BF089600100CFD_g, TRAES3BF089700020CFD_g, TRAES3BF089900030CFD_g, TRAES3BF090000020CFD_g, TRAES3BF090100010CFD_g,
TRAES3BF090100110CFD_g, TRAES3BF090100160CFD_g, TRAES3BF090200030CFD_g, TRAES3BF090300130CFD_g, TRAES3BF090300140CFD_g, TRAES3BF090400030CFD_g, TRAES3BF090400140CFD_g, TRAES3BF091000070CFD_g, TRAES3BF091100030CFD_g, TRAES3BF091100050CFD_g, TRAES3BF091100090CFD_g, TRAES3BF091100140CFD_g, TRAES3BF091100180CFD_g, TRAES3BF091200050CFD_g, TRAES3BF091300080CFD_g, TRAES3BF091300100CFD_g, TRAES3BF091400180CFD_g, TRAES3BF091400320CFD_g, TRAES3BF091400330CFD_g, TRAES3BF091400360CFD_g, TRAES3BF091400430CFD_g, TRAES3BF091600180CFD_g, TRAES3BF091600190CFD_g, TRAES3BF091600200CFD_g, TRAES3BF091600250CFD_g,
TRAES3BF091800050CFD_g, TRAES3BF091900010CFD_g, TRAES3BF091900040CFD_g, TRAES3BF092000010CFD_g, TRAES3BF092000180CFD_g, TRAES3BF092000220CFD_g, TRAES3BF092100070CFD_g, TRAES3BF092200030CFD_g, TRAES3BF092200040CFD_g, TRAES3BF092300030CFD_g, TRAES3BF092300040CFD_g, TRAES3BF092600050CFD_g, TRAES3BF093000010CFD_g, TRAES3BF093200090CFD_g, TRAES3BF093200110CFD_g, TRAES3BF093600180CFD_g, TRAES3BF093700020CFD_g, TRAES3BF093700060CFD_g, TRAES3BF093700110CFD_g, TRAES3BF093800050CFD_g, TRAES3BF093900020CFD_g, TRAES3BF094000060CFD_g, TRAES3BF094200030CFD_g, TRAES3BF094200060CFD_g, TRAES3BF094400030CFD_g,
TRAES3BF094400080CFD_g, TRAES3BF094400120CFD_g, TRAES3BF096300010CFD_g, TRAES3BF096400010CFD_g, TRAES3BF096900030CFD_TG, TRAES3BF096900080CFD_g, TRAES3BF097200010CFD_g, TRAES3BF097200030CFD_g, TRAES3BF097300010CFD_g, TRAES3BF097400030CFD_g, TRAES3BF097600010CFD_g, TRAES3BF098000010CFD_g, TRAES3BF098400010CFD_g, TRAES3BF098500060CFD_g, TRAES3BF098800040CFD_g, TRAES3BF098800220CFD_g, TRAES3BF098800230CFD_g, TRAES3BF098900070CFD_g, TRAES3BF099000050CFD_g, TRAES3BF099200040CFD_g, TRAES3BF099300010CFD_g, TRAES3BF099400020CFD_g, TRAES3BF099600030CFD_g, TRAES3BF099600130CFD_g, TRAES3BF099600200CFD_g,
TRAES3BF099800020CFD_g, TRAES3BF099800030CFD_g, TRAES3BF099900070CFD_g, TRAES3BF099900080CFD_g, TRAES3BF099900120CFD_g, TRAES3BF100100060CFD_g, TRAES3BF100100080CFD_g, TRAES3BF100100090CFD_g, TRAES3BF100600050CFD_g, TRAES3BF100600060CFD_g, TRAES3BF101100090CFD_g, TRAES3BF101200030CFD_g, TRAES3BF101500020CFD_g, TRAES3BF101600050CFD_g, TRAES3BF102700020CFD_g, TRAES3BF103000010CFD_g, TRAES3BF103000020CFD_g, TRAES3BF104000030CFD_g, TRAES3BF104300010CFD_g, TRAES3BF104400020CFD_TG, TRAES3BF104500010CFD_g, TRAES3BF104500030CFD_g, TRAES3BF104600010CFD_g, TRAES3BF104600090CFD_g, TRAES3BF105300040CFD_g,
TRAES3BF105300110CFD_g, TRAES3BF105700010CFD_g, TRAES3BF105800010CFD_g, TRAES3BF106000030CFD_g, TRAES3BF106100010CFD_g, TRAES3BF106100080CFD_g, TRAES3BF106700020CFD_g, TRAES3BF107100010CFD_g, TRAES3BF107400020CFD_g, TRAES3BF107400040CFD_g, TRAES3BF107700010CFD_g, TRAES3BF107700050CFD_g, TRAES3BF108600030CFD_g, TRAES3BF108700030CFD_g, TRAES3BF108700070CFD_g, TRAES3BF108700080CFD_g, TRAES3BF109300010CFD_g, TRAES3BF109900010CFD_g, TRAES3BF110000010CFD_g, TRAES3BF110300150CFD_g, TRAES3BF110400010CFD_g, TRAES3BF110400030CFD_g, TRAES3BF110400090CFD_g, TRAES3BF111500010CFD_g, TRAES3BF111600070CFD_g,
TRAES3BF111600080CFD_g, TRAES3BF111600110CFD_g, TRAES3BF111600130CFD_g, TRAES3BF111600150CFD_g, TRAES3BF111700040CFD_g, TRAES3BF111700080CFD_g, TRAES3BF111700090CFD_g, TRAES3BF111700150CFD_g, TRAES3BF111900010CFD_g, TRAES3BF111900020CFD_g, TRAES3BF112200010CFD_g, TRAES3BF112400010CFD_g, TRAES3BF112700010CFD_g, TRAES3BF112700020CFD_g, TRAES3BF113100060CFD_g, TRAES3BF113200010CFD_TG, TRAES3BF113200020CFD_TG, TRAES3BF113200070CFD_g, TRAES3BF113200080CFD_g, TRAES3BF113300030CFD_g, TRAES3BF113300080CFD_g, TRAES3BF113400020CFD_g, TRAES3BF113400080CFD_g, TRAES3BF113400100CFD_g, TRAES3BF113400180CFD_g,
TRAES3BF113500010CFD_g, TRAES3BF114300010CFD_g, TRAES3BF114600020CFD_g, TRAES3BF114600110CFD_g, TRAES3BF114600190CFD_g, TRAES3BF114800010CFD_g, TRAES3BF115000070CFD_g, TRAES3BF115000170CFD_g, TRAES3BF115000230CFD_g, TRAES3BF115100020CFD_g, TRAES3BF115600060CFD_TG, TRAES3BF116200010CFD_g, TRAES3BF116200180CFD_g, TRAES3BF116200450CFD_g, TRAES3BF116200480CFD_g, TRAES3BF116600030CFD_g, TRAES3BF116700010CFD_g, TRAES3BF116800010CFD_g, TRAES3BF116800010CFD_TG, TRAES3BF117100130CFD_g, TRAES3BF117100150CFD_g, TRAES3BF117100160CFD_g, TRAES3BF117200050CFD_g, TRAES3BF117500100CFD_g, TRAES3BF117700020CFD_g,
TRAES3BF117900020CFD_g, TRAES3BF117900040CFD_g, TRAES3BF118000010CFD_g, TRAES3BF118100020CFD_g, TRAES3BF118900010CFD_g, TRAES3BF119200020CFD_g, TRAES3BF123400010CFD_g, TRAES3BF125600010CFD_g, TRAES3BF127100010CFD_g, TRAES3BF128500190CFD_g, TRAES3BF133600030CFD_g, TRAES3BF133900020CFD_g, TRAES3BF134600010CFD_g, TRAES3BF135900040CFD_g, TRAES3BF135900050CFD_g, TRAES3BF136000030CFD_g, TRAES3BF136000070CFD_g, TRAES3BF136100020CFD_g, TRAES3BF136500030CFD_g, TRAES3BF136600020CFD_g, TRAES3BF136600060CFD_g, TRAES3BF137100010CFD_g, TRAES3BF137200010CFD_g, TRAES3BF138500010CFD_g, TRAES3BF138600040CFD_g,
TRAES3BF139100070CFD_g, TRAES3BF139200010CFD_g, TRAES3BF140400010CFD_g, TRAES3BF142600030CFD_g, TRAES3BF144700050CFD_g, TRAES3BF146000010CFD_g, TRAES3BF146000020CFD_g, TRAES3BF146000040CFD_g, TRAES3BF150300010CFD_g, TRAES3BF151100020CFD_g, TRAES3BF151400010CFD_TG, TRAES3BF151500010CFD_g, TRAES3BF151600020CFD_g, TRAES3BF151600050CFD_g, TRAES3BF152800010CFD_g, TRAES3BF152900010CFD_g, TRAES3BF154600010CFD_TG, TRAES3BF155200010CFD_g, TRAES3BF156100010CFD_g, TRAES3BF157000060CFD_g, TRAES3BF160400010CFD_g, TRAES3BF161200020CFD_g, TRAES3BF161200030CFD_g, TRAES3BF167600010CFD_g, TRAES3BF168400110CFD_g,
TRAES3BF168400200CFD_g, TRAES3BF168400270CFD_g, TRAES3BF168900020CFD_g, TRAES3BF168900060CFD_g, TRAES3BF168900070CFD_g, TRAES3BF169000030CFD_TG, TRAES3BF171500030CFD_g, TRAES3BF171500080CFD_g, TRAES3BF171700120CFD_g, TRAES3BF172000010CFD_g, TRAES3BF172000030CFD_g, TRAES3BF172200050CFD_g, TRAES3BF172200080CFD_g, TRAES3BF174600020CFD_g, TRAES3BF176500020CFD_g, TRAES3BF176600020CFD_TG, TRAES3BF177400020CFD_g, TRAES3BF177500080CFD_g, TRAES3BF177500090CFD_g, TRAES3BF178900010CFD_g, TRAES3BF180700010CFD_g, TRAES3BF182300010CFD_g, TRAES3BF182900010CFD_g, TRAES3BF186800050CFD_g, TRAES3BF201400030CFD_g,
TRAES3BF201400060CFD_g, TRAES3BF217300010CFD_g, TRAES3BF231500010CFD_g, TRAES3BF264600010CFD_g, TRAES3BF264600020CFD_g, TRAES3BF264600050CFD_g, TRAES3BF265800020CFD_g, TRAES3BF265900020CFD_g, TRAES3BF266400060CFD_TG, TRAES3BF268000080CFD_g, TRAES3BF268000110CFD_g, TRAES3BF268900090CFD_g, TRAES3BF270400010CFD_g, TRAES3BF270500060CFD_g, TRAES3BF271300010CFD_g, TRAES3BF271800040CFD_g, TRAES3BF272400040CFD_g, TRAES3BF273100010CFD_g, TRAES3BF273300070CFD_g, TRAES3BF273300090CFD_g, TRAES3BF273500020CFD_g, TRAES3BF273700010CFD_g, TRAES3BF274200030CFD_g, TRAES3BF275000010CFD_g, TRAES3BF275200010CFD_g,
TRAES3BF275700010CFD_g, TRAES3BF276100070CFD_g, TRAES3BF276600010CFD_g, TRAES3BF276800010CFD_g, TRAES3BF277000010CFD_g, TRAES3BF277700010CFD_g, TRAES3BF278100050CFD_g, TRAES3BF278100100CFD_g, TRAES3BF278300030CFD_g, TRAES3BF279000010CFD_g, TRAES3BF279000020CFD_g, TRAES3BF279000040CFD_g, TRAES3BF279000050CFD_g, TRAES3BF279000070CFD_g, TRAES3BF279000170CFD_g, TRAES3BF279000180CFD_g, TRAES3BF279000220CFD_g, TRAES3BF279000230CFD_g, TRAES3BF279000260CFD_g, TRAES3BF279600010CFD_g, TRAES3BF279900050CFD_g, TRAES3BF280300020CFD_g, Traes_1AL_00E379EFF, Traes_1AL_014F29DA6, Traes_1AL_02B105A41,
Traes_1AL_0458C8353, Traes_1AL_05881352A, Traes_1AL_073C8CC22, Traes_1AL_07B3AC9EA, Traes_1AL_07DBE23F2, Traes_1AL_09B33E005, Traes_1AL_0A1043127, Traes_1AL_0A5A0E0D3, Traes_1AL_0BE456AC0, Traes_1AL_0D9C3AC58, Traes_1AL_0E1D803E2, Traes_1AL_103266D84, Traes_1AL_1150485FE, Traes_1AL_143E57B72, Traes_1AL_1615ED0FA, Traes_1AL_16EAFFACD, Traes_1AL_1751C4BBF, Traes_1AL_178EFD20C, Traes_1AL_1A5D607B4, Traes_1AL_1B67D1299, Traes_1AL_1C6B1457A, Traes_1AL_1CCFB58D8, Traes_1AL_1EB3BBACE, Traes_1AL_1EE297361, Traes_1AL_22BFD3F69,
Traes_1AL_22D4D9883, Traes_1AL_2312E9D23, Traes_1AL_248F9075E, Traes_1AL_2AD7BC3B3, Traes_1AL_2C64052F0, Traes_1AL_2C8A91720, Traes_1AL_2CB1F6DC2, Traes_1AL_2F1278623, Traes_1AL_312E8FA19, Traes_1AL_33C926BB4, Traes_1AL_35F140363, Traes_1AL_36143CEB9, Traes_1AL_375723493, Traes_1AL_386664280, Traes_1AL_38B253498, Traes_1AL_39849C8EC, Traes_1AL_399C1DBF5, Traes_1AL_39F070C76, Traes_1AL_3B838C090, Traes_1AL_3BECC063E, Traes_1AL_3CBBB729F1, Traes_1AL_3D6DA0D3D, Traes_1AL_3D9EA5952, Traes_1AL_420E2E456, Traes_1AL_45A9AD1EA,
Traes_1AL_4600C5720, Traes_1AL_463FEC0FC, Traes_1AL_46E9FFE1F, Traes_1AL_48E2E665D, Traes_1AL_491DE5C2C, Traes_1AL_492E5A536, Traes_1AL_49F3FF5E8, Traes_1AL_4AB2BF02A, Traes_1AL_4B7636BC9, Traes_1AL_4B89B33E3, Traes_1AL_4C3A67755, Traes_1AL_4DBEBB845, Traes_1AL_4F2D556AA, Traes_1AL_4F32E27EA, Traes_1AL_50DF240F7, Traes_1AL_51B1D5DBC, Traes_1AL_52123E5CB, Traes_1AL_52C5531A4, Traes_1AL_539801B8A, Traes_1AL_53F1FB768, Traes_1AL_549195044, Traes_1AL_54F531A7F, Traes_1AL_55E4D53AF, Traes_1AL_57C78003A, Traes_1AL_5A4E3C4FC,
Traes_1AL_5A84AD858, Traes_1AL_5AD4E3431, Traes_1AL_5B5A264A8, Traes_1AL_5C32D55AE, Traes_1AL_5D6F2EDEF, Traes_1AL_5F5A87122, Traes_1AL_60B57FD46, Traes_1AL_60E2BFEA71, Traes_1AL_6302293E4, Traes_1AL_638400FD51, Traes_1AL_64366944B, Traes_1AL_66905FFA1, Traes_1AL_66D26C109, Traes_1AL_67047CC5B, Traes_1AL_67881C38D, Traes_1AL_68F9D9453, Traes_1AL_6B64D0E80, Traes_1AL_6B871A8AF, Traes_1AL_6B8FC4A0A, Traes_1AL_6EB4D5217, Traes_1AL_6EB4D52171, Traes_1AL_6EE3AB1BA, Traes_1AL_70FECD929, Traes_1AL_71A1E1D74, Traes_1AL_7242F453D,
Traes_1AL_738358449, Traes_1AL_75166A6E7, Traes_1AL_762E8A7A2, Traes_1AL_78829C302, Traes_1AL_790B6206A, Traes_1AL_7C1F1853B, Traes_1AL_7C2C5EF89, Traes_1AL_7C3E4A07E, Traes_1AL_7D8C62AA4, Traes_1AL_82BC561B6, Traes_1AL_83BA1859F, Traes_1AL_84EC3F1F6, Traes_1AL_856C748AD, Traes_1AL_86EFC2804, Traes_1AL_8714A6D32, Traes_1AL_88D49649D, Traes_1AL_89CDFD092, Traes_1AL_8B853DDCD, Traes_1AL_8BA01E8D3, Traes_1AL_8DAD49AC3, Traes_1AL_9026A429E, Traes_1AL_905ED296C, Traes_1AL_91AA77622, Traes_1AL_93E07A334, Traes_1AL_9506A982D,
Traes_1AL_97333ABA1, Traes_1AL_979039A13, Traes_1AL_9945762CA, Traes_1AL_99AD2C964, Traes_1AL_9A83449C2, Traes_1AL_9C2D7A0A6, Traes_1AL_9E7395A93, Traes_1AL_9FA78D096, Traes_1AL_9FF8D3F8A, Traes_1AL_A090775E5, Traes_1AL_A0B81FF76, Traes_1AL_A161D2D44, Traes_1AL_A1B2A8EB0, Traes_1AL_A1F3111AD, Traes_1AL_A27146E34, Traes_1AL_A2CED32B7, Traes_1AL_A418BBC30, Traes_1AL_A47B8A0A3, Traes_1AL_A4A3A0A19, Traes_1AL_A4F0E895F, Traes_1AL_A5860C535, Traes_1AL_A6E2CB1DF, Traes_1AL_A8C52986E, Traes_1AL_AA3DBA307, Traes_1AL_AB3B8B93E,
Traes_1AL_AB9A90BCA, Traes_1AL_ABB49D675, Traes_1AL_ABEA95ABE, Traes_1AL_AC0931E2B, Traes_1AL_AC7E08EC1, Traes_1AL_AE0660A78, Traes_1AL_AE441D736, Traes_1AL_AEF271B2B, Traes_1AL_B05A0D9BD, Traes_1AL_B15921488, Traes_1AL_B16F830DB, Traes_1AL_B232BFA65, Traes_1AL_B3EAA8FF7, Traes_1AL_B55CC2568, Traes_1AL_B68AA4C68, Traes_1AL_B69A83E66, Traes_1AL_B6F7929B2, Traes_1AL_B9FC58CE1, Traes_1AL_BA0213DE3, Traes_1AL_BA617FA40, Traes_1AL_BC3F05396, Traes_1AL_BC3F053961, Traes_1AL_BCCDA86671, Traes_1AL_C14240756, Traes_1AL_C16474A75,
Traes_1AL_C18C8483E, Traes_1AL_C1EF04361, Traes_1AL_C21696173, Traes_1AL_C3AE6B128, Traes_1AL_C4EF63D71, Traes_1AL_C536948FC, Traes_1AL_C5D62B4CF, Traes_1AL_C65571370, Traes_1AL_C672E0844, Traes_1AL_C67577AB2, Traes_1AL_C7C412713, Traes_1AL_C7FD90C13, Traes_1AL_C9A9FA2AB, Traes_1AL_CC4ADB0E4, Traes_1AL_CEA78C84D, Traes_1AL_CF6B4931E, Traes_1AL_D0514B2B2, Traes_1AL_D0C56E4A2, Traes_1AL_D14E918FD, Traes_1AL_D1D0C2774, Traes_1AL_D3394E236, Traes_1AL_D36224AD9, Traes_1AL_D51DB1D81, Traes_1AL_D54995DEA, Traes_1AL_D6EF751CA,
Traes_1AL_D963D0691, Traes_1AL_DA243499C, Traes_1AL_DE7213396, Traes_1AL_DEB909C21, Traes_1AL_DF4C76175, Traes_1AL_E05417AFD, Traes_1AL_E12BF1698, Traes_1AL_E1AB079FF, Traes_1AL_E2E3A13E8, Traes_1AL_E6A6C4E8F, Traes_1AL_E9BA105D1, Traes_1AL_EB5141D4C, Traes_1AL_EC1C72505, Traes_1AL_EC8082073, Traes_1AL_EDC247DD8, Traes_1AL_EE24C4B81, Traes_1AL_EEB8BBB6B, Traes_1AL_EEF9D88DA, Traes_1AL_EF612EAAC, Traes_1AL_F171CDC68, Traes_1AL_F195D78FB, Traes_1AL_F1970FAAB, Traes_1AL_F20F2F715, Traes_1AL_F33489A57, Traes_1AL_F45F9224C,
Traes_1AL_F52A80CEB, Traes_1AL_F531B8796, Traes_1AL_F5534777D, Traes_1AL_F7D2C31DB, Traes_1AL_F953D22B2, Traes_1AL_F9916E98B, Traes_1AL_F9A263A041, Traes_1AL_FACE446EE, Traes_1AL_FB8604997, Traes_1AL_FC91B76B1, Traes_1AL_FE03E37F9, Traes_1AL_FF1C5B0DA, Traes_1AL_FFCC35B9C, Traes_1AS_0114D53B1, Traes_1AS_0891158A7, Traes_1AS_0891158A71, Traes_1AS_08A0A8A0E, Traes_1AS_0AADD3540, Traes_1AS_0AED00720, Traes_1AS_0B93DEE0B, Traes_1AS_0EAA8A0B4, Traes_1AS_0F3ACDCFB, Traes_1AS_10A0B5BBF, Traes_1AS_10B07C9B9, Traes_1AS_1701F7F96,
Traes_1AS_171AA28CA, Traes_1AS_1976C9D1D, Traes_1AS_1A8023A17, Traes_1AS_1CBC21AE8, Traes_1AS_230E578D4, Traes_1AS_240EBA7BA, Traes_1AS_2787B96B5, Traes_1AS_2889F3614, Traes_1AS_2B5F4BB42, Traes_1AS_2FAA0ACCE, Traes_1AS_3232D5589, Traes_1AS_3451447E0, Traes_1AS_368AA2EE9, Traes_1AS_36FA408BF, Traes_1AS_372F80BF9, Traes_1AS_38B566A79, Traes_1AS_3AD8CE48D, Traes_1AS_3CA8D36FB, Traes_1AS_3CCACF278, Traes_1AS_4025A300E, Traes_1AS_40F2CDFF4, Traes_1AS_412969CF4, Traes_1AS_41C91295B, Traes_1AS_4332C375D, Traes_1AS_43907074D,
Traes_1AS_43FB6A3CF, Traes_1AS_45B444350, Traes_1AS_4A6E603D3, Traes_1AS_4A925522B, Traes_1AS_4AD2F6772, Traes_1AS_4D4B7A137, Traes_1AS_4DA31F550, Traes_1AS_4DBC278B8, Traes_1AS_4E0945B3A, Traes_1AS_5007D75E3, Traes_1AS_50BA2B621, Traes_1AS_54C4E52F5, Traes_1AS_55FCEF739, Traes_1AS_567C0606D1, Traes_1AS_58EFB811B, Traes_1AS_5A379E3F1, Traes_1AS_5AE5516B91, Traes_1AS_5CF7ABA32, Traes_1AS_5D109EEF0, Traes_1AS_6004F782E, Traes_1AS_60F26E87C, Traes_1AS_655E0ECF6, Traes_1AS_67D323F9F, Traes_1AS_682A666AE, Traes_1AS_6B3093CAC,
Traes_1AS_6BF7DE245, Traes_1AS_6CB929C18, Traes_1AS_6E5DECDA1, Traes_1AS_74F7D37E3, Traes_1AS_762143EB0, Traes_1AS_777D95C94, Traes_1AS_79B473085, Traes_1AS_7B176B545, Traes_1AS_7ED1FE2E2, Traes_1AS_838EAA78D, Traes_1AS_84BD0B7BD, Traes_1AS_85B551D28, Traes_1AS_8749E47E3, Traes_1AS_88D2C81A5, Traes_1AS_8C62DF06E, Traes_1AS_9026A429E, Traes_1AS_92E04BC2B, Traes_1AS_93074CFEA, Traes_1AS_9382A3795, Traes_1AS_9716EE0D3, Traes_1AS_985BB33A1, Traes_1AS_98B57D826, Traes_1AS_9A3640C51, Traes_1AS_9B0AFF865, Traes_1AS_9B0D36106,
Traes_1AS_9BC6FF489, Traes_1AS_A25EED9EA, Traes_1AS_A3AACC7E9, Traes_1AS_A4687B896, Traes_1AS_A97D04B6E, Traes_1AS_B26B7D59F, Traes_1AS_B348717F1, Traes_1AS_B3F02EE4F, Traes_1AS_B437C35BD, Traes_1AS_B92B608A8, Traes_1AS_C10C60219, Traes_1AS_C1574E3E3, Traes_1AS_C45FD0BE8, Traes_1AS_C5F7A1A51, Traes_1AS_C7A8188D1, Traes_1AS_C9CFD7AC8, Traes_1AS_CACF50DDD, Traes_1AS_CB0026A47, Traes_1AS_CBAA16B27, Traes_1AS_CC08ED5AD, Traes_1AS_CCE6BC20C, Traes_1AS_CE362714F1, Traes_1AS_CF082160B, Traes_1AS_D0075B3DA, Traes_1AS_D0D1F3037,
Traes_1AS_D2C505C72, Traes_1AS_D5913ACDC, Traes_1AS_D67B5B3FB, Traes_1AS_D6F9EB924, Traes_1AS_D9B051FA5, Traes_1AS_DC6B18EE0, Traes_1AS_DC73D9CFE, Traes_1AS_DDCA5C83F, Traes_1AS_DDCFD17E5, Traes_1AS_DF4C76175, Traes_1AS_DF6E8A48B, Traes_1AS_E1F4B540B, Traes_1AS_E700FE9D9, Traes_1AS_EC8891094, Traes_1AS_ED31ACF8B, Traes_1AS_EEB8BBB6B, Traes_1AS_F5534777D, Traes_1AS_F8342ECFF, Traes_1AS_F8B0566B8, Traes_1AS_FA450ADA7, Traes_1AS_FCEBE0781, Traes_1BL_03512FE8C, Traes_1BL_036AD7CCA, Traes_1BL_060A2BC12, Traes_1BL_09671747F,
Traes_1BL_0B5CE5D08, Traes_1BL_0BFA34BAC, Traes_1BL_0C1AA36CC, Traes_1BL_0DFC787A9, Traes_1BL_0EB0C09BD, Traes_1BL_0EE51E57F, Traes_1BL_1146A9F7F, Traes_1BL_120E4A32E, Traes_1BL_137EA1D05, Traes_1BL_13E2A6068, Traes_1BL_1447FD9FB, Traes_1BL_164A89B5B, Traes_1BL_16CFA64C8, Traes_1BL_1890A4983, Traes_1BL_18F13772C, Traes_1BL_19E07DA0F, Traes_1BL_19E9499CD, Traes_1BL_1AF6AE816, Traes_1BL_1AFCFB050, Traes_1BL_1B9A4EE84, Traes_1BL_1DB79A424, Traes_1BL_1E9F7A4EF, Traes_1BL_1EAA6C464, Traes_1BL_206DD5100, Traes_1BL_22ACD7F85,
Traes_1BL_24647F684, Traes_1BL_282ACB9CF, Traes_1BL_2855AB657, Traes_1BL_2952B6B96, Traes_1BL_29B4E633D, Traes_1BL_29C51413C, Traes_1BL_2DD49933B, Traes_1BL_2E28AF78A, Traes_1BL_2FFFB39B7, Traes_1BL_301F6C93C, Traes_1BL_301FB6705, Traes_1BL_30664DC1B, Traes_1BL_30CF86D20, Traes_1BL_31507DE91, Traes_1BL_328EBD6B0, Traes_1BL_332C278BD, Traes_1BL_33A3CED20, Traes_1BL_33FB3E233, Traes_1BL_34181088A, Traes_1BL_341EA3D4A, Traes_1BL_352C2D68D, Traes_1BL_3683C84E8, Traes_1BL_3C056CF1D, Traes_1BL_3C42895AE, Traes_1BL_3E662FC82,
Traes_1BL_434A51D9D, Traes_1BL_4529F8CF8, Traes_1BL_49BF78501, Traes_1BL_4B533E1BE, Traes_1BL_4BCD4566B, Traes_1BL_4D25A4554, Traes_1BL_4D92EE687, Traes_1BL_4EDA0586D, Traes_1BL_5049DC7EA, Traes_1BL_50DFD3B71, Traes_1BL_519D11755, Traes_1BL_555D3DF55, Traes_1BL_5796ED3B1, Traes_1BL_5A84B4DA2, Traes_1BL_5AE63535D, Traes_1BL_5B14A32F3, Traes_1BL_5BCCD53AE, Traes_1BL_5D81EF93A, Traes_1BL_5D8D6B865, Traes_1BL_5EBE999F6, Traes_1BL_5FDEF274D, Traes_1BL_61B30AFFE, Traes_1BL_62638D67D, Traes_1BL_627D564A9, Traes_1BL_63827D92B,
Traes_1BL_64564A6D8, Traes_1BL_67DE12110, Traes_1BL_69AC96727, Traes_1BL_6AAACE1B3, Traes_1BL_6B21370DA, Traes_1BL_6C39CF535, Traes_1BL_6F4DAA8D2, Traes_1BL_6F6698F01, Traes_1BL_7103BF3C6, Traes_1BL_72EBC2838, Traes_1BL_730B77AAC, Traes_1BL_73E5A673A, Traes_1BL_7402F95C7, Traes_1BL_7404B9D87, Traes_1BL_765F3D581, Traes_1BL_776065CC4, Traes_1BL_7811216CE, Traes_1BL_7925F6427, Traes_1BL_795782083, Traes_1BL_79991B1BB, Traes_1BL_7A584FBE4, Traes_1BL_7CC330858, Traes_1BL_7CD8883D4, Traes_1BL_7DF4DFB16, Traes_1BL_80739998F,
Traes_1BL_82052052C, Traes_1BL_82AAF9AC3, Traes_1BL_83161EB68, Traes_1BL_83928A696, Traes_1BL_839B991FC, Traes_1BL_83E9467B6, Traes_1BL_8414A93D1, Traes_1BL_858B71505, Traes_1BL_878D456B8, Traes_1BL_87F23E125, Traes_1BL_89E785AAA, Traes_1BL_8AC21563E, Traes_1BL_8AF6A21DD, Traes_1BL_8B073873F, Traes_1BL_8B073873F1, Traes_1BL_8B2B1E703, Traes_1BL_8C17B7372, Traes_1BL_8E4911A3C, Traes_1BL_8EA4F6001, Traes_1BL_8F261F085, Traes_1BL_8F8815251, Traes_1BL_918267EEC, Traes_1BL_9231C2A42, Traes_1BL_92756E39D, Traes_1BL_92AA2A265,
Traes_1BL_9329CAEFE, Traes_1BL_94BB89FB0, Traes_1BL_952658F15, Traes_1BL_95982DC5A, Traes_1BL_9611CF539, Traes_1BL_9636192C8, Traes_1BL_964FFE7D9, Traes_1BL_96B428B12, Traes_1BL_96C6A1112, Traes_1BL_99288A521, Traes_1BL_99E050616, Traes_1BL_9A091BB39, Traes_1BL_9ABA43727, Traes_1BL_9BB5D5965, Traes_1BL_9C2B2A24A, Traes_1BL_9D109DC20, Traes_1BL_9E0ACDF95, Traes_1BL_9F08B6CF1, Traes_1BL_A00341CE6, Traes_1BL_A0644DA53, Traes_1BL_A0C3596C6, Traes_1BL_A2968F649, Traes_1BL_A2B322C83, Traes_1BL_A30781904, Traes_1BL_A44464337,
Traes_1BL_A568A7FA3, Traes_1BL_A5A91DE10, Traes_1BL_A6F7A9A54, Traes_1BL_A71ECD6CF, Traes_1BL_A7ACBE825, Traes_1BL_A93F9F079, Traes_1BL_AC4536081, Traes_1BL_AC45360811, Traes_1BL_ACD20249A, Traes_1BL_ADAB22314, Traes_1BL_AE2E8D119, Traes_1BL_AE96138DA, Traes_1BL_B037B2ABE, Traes_1BL_B4400C4B7, Traes_1BL_B5F230842, Traes_1BL_B8B4C1FB6, Traes_1BL_BB3DC8F7C, Traes_1BL_BC21E4240, Traes_1BL_BC256BC22, Traes_1BL_BD71E8A4C, Traes_1BL_BE5D040D3, Traes_1BL_BED7D477C, Traes_1BL_C1C4BC78B, Traes_1BL_C202F3DE1, Traes_1BL_C269F7B04,
Traes_1BL_C269F7B041, Traes_1BL_C2A51AB80, Traes_1BL_C3056B1D0, Traes_1BL_C40D1B0CC, Traes_1BL_C6ACA137C, Traes_1BL_C7EC1035A, Traes_1BL_C87C08CEE, Traes_1BL_C92553492, Traes_1BL_C955569B8, Traes_1BL_C9FE95FB8, Traes_1BL_CBBF28CD6, Traes_1BL_CC812D7C7, Traes_1BL_CDBA905CE, Traes_1BL_CEC6E5B08, Traes_1BL_CF019A219, Traes_1BL_CFD471B75, Traes_1BL_D0075B3DA, Traes_1BL_D0090CAC4, Traes_1BL_D03AE33C1, Traes_1BL_D17D2642E1, Traes_1BL_D2300DD19, Traes_1BL_D31C26D69, Traes_1BL_D3435B186, Traes_1BL_D510923C2, Traes_1BL_D633DA4E8,
Traes_1BL_D9C20DCA9, Traes_1BL_DA7D41157, Traes_1BL_DB8B42F00, Traes_1BL_DEA065330, Traes_1BL_DF4C76175, Traes_1BL_DF8115355, Traes_1BL_DFEF27E88, Traes_1BL_E1D67F877, Traes_1BL_E2629CBC1, Traes_1BL_E3A8A2AFA, Traes_1BL_E42A6ABBC, Traes_1BL_E61918FA2, Traes_1BL_EE81995CA, Traes_1BL_EEB8BBB6B, Traes_1BL_EEE547F72, Traes_1BL_EFFEA6E06, Traes_1BL_F09BA4B6F, Traes_1BL_F1066854B, Traes_1BL_F37E96FFE, Traes_1BL_F439F0D99, Traes_1BL_F5534777D, Traes_1BL_F5534777D2, Traes_1BL_F5A1AAC16, Traes_1BL_F5C61E8A2, Traes_1BL_F6204D641,
Traes_1BL_F62219F1F, Traes_1BL_F7B084A51, Traes_1BL_FBFB5D0F9, Traes_1BL_FD25E32FE, Traes_1BL_FF75C5412, Traes_1BS_018927FA9, Traes_1BS_021920557, Traes_1BS_03C331F79, Traes_1BS_06F3A2D5D, Traes_1BS_0BBB8886D, Traes_1BS_0DEFAACB9, Traes_1BS_0EDD50331, Traes_1BS_0F25266D9, Traes_1BS_12D5D1394, Traes_1BS_150B8BF86, Traes_1BS_170500B8B, Traes_1BS_179EF82E9, Traes_1BS_188DDFB56, Traes_1BS_1955031B1, Traes_1BS_1BCCE78E0, Traes_1BS_1CED963E7, Traes_1BS_1EEE57162, Traes_1BS_23F85A1B8, Traes_1BS_25DF6A270, Traes_1BS_26C55B2B1,
Traes_1BS_27996A726, Traes_1BS_2B20E79A8, Traes_1BS_2B4731927, Traes_1BS_2F70D3EFB, Traes_1BS_30DE427D5, Traes_1BS_31B78BEC3, Traes_1BS_3644A9277, Traes_1BS_372696711, Traes_1BS_37301509F, Traes_1BS_393024547, Traes_1BS_3B45E33F9, Traes_1BS_3C86AE038, Traes_1BS_3CCED7301, Traes_1BS_3D04F8758, Traes_1BS_3E425BF7A, Traes_1BS_3E425BF7A1, Traes_1BS_406EE2272, Traes_1BS_4292147BD, Traes_1BS_442F1C1FC, Traes_1BS_45869F446, Traes_1BS_46B22F7E0, Traes_1BS_478039FB4, Traes_1BS_47F027BBE, Traes_1BS_48138E80F, Traes_1BS_48138E80F1,
Traes_1BS_484C586DD, Traes_1BS_493994062, Traes_1BS_4A4C11587, Traes_1BS_4DE5F7486, Traes_1BS_4E905855D, Traes_1BS_51D0630EC, Traes_1BS_53967C4A7, Traes_1BS_5D32B8DC5, Traes_1BS_5E2CF9769, Traes_1BS_5F20EB7DD, Traes_1BS_5F2749367, Traes_1BS_5F9257978, Traes_1BS_613E005C6, Traes_1BS_61AA2C94D, Traes_1BS_61FEA418F, Traes_1BS_629BAC470, Traes_1BS_630C755A0, Traes_1BS_652FB4531, Traes_1BS_680CF6C21, Traes_1BS_6B1296240, Traes_1BS_6F2CC2850, Traes_1BS_6FE09E486, Traes_1BS_6FE6E86C3, Traes_1BS_6FEB6D656, Traes_1BS_7026E8984
